Glycolysis / Gluconeogenesis - Ningiella algicola
KEGG pathway nix00010
Organism: Ningiella algicola (Prokaryotes > Bacteria > other Gammaproteobacteria > Ningiella)
Projected from a reference pathway through KEGG orthologs, so not all of it need apply to this organism.
Only part of this genome's gene assignments is listed here.
Class: Metabolism > Carbohydrate metabolism

## Reactions
* Phosphoenolpyruvate => Pyruvate. ATP + Pyruvate <=> ADP + Phosphoenolpyruvate (R00200, EC 2.7.1.40). Catalysed by pyruvate kinase: pyk (PN836_001560).
* Enzyme N6-(dihydrolipoyl)lysine <=> Enzyme N6-(lipoyl)lysine. Enzyme N6-(dihydrolipoyl)lysine + NAD+ <=> Enzyme N6-(lipoyl)lysine + NADH + H+ (R07618, EC 1.8.1.4). Catalysed by dihydrolipoyl dehydrogenase: lpdA (PN836_008120).
* Acetate => Acetyl-CoA. ATP + Acetate + CoA <=> AMP + Diphosphate + Acetyl-CoA (R00235, EC 6.2.1.1). Catalysed by acetyl-CoA synthetase: acs (PN836_008705).
* D-Glucose 1-phosphate <=> alpha-D-Glucose 6-phosphate (R00959, EC 5.4.2.2). Catalysed by phosphoglucomutase: pgm (PN836_002095).
